5-phospho-alpha-D-ribose 1-diphosphate biosynthesis in Geotoga petraea

Class: Metabolic intermediate biosynthesis. Proteins placed by automatic annotation (unreviewed entries).

Sub-pathway: 5-phospho-alpha-D-ribose 1-diphosphate from D-ribose 5-phosphate (route I)
Step 1 of 1: ribose-phosphate diphosphokinase (EC 2.7.6.1). Genes: prs (SAMN04488588_0913, A0A1G6KVW8)
  D-ribose 5-phosphate + ATP = 5-phospho-alpha-D-ribose 1-diphosphate + AMP + H(+) [RHEA:15609]
